Pathway: Bacterial secretion system - Aureliella helgolandensis
KEGG pathway ahel03070
Organism: Aureliella helgolandensis (Prokaryotes > Bacteria > Planctomycetota > Aureliella)
Genes are placed on KEGG's reference pathway by orthology. The organism may not use every step.
Class: Environmental Information Processing > Membrane transport

Genes
  Q31a_55070: flagellar assembly protein H [K03223]
  gspD (Q31a_50250): Putative type II secretion system protein D precursor [K02453]
  Q31a_14170: outer membrane porin HofQ [K02453]
  epsF_3 (Q31a_12780): Type II secretion system protein F [K02455]
  Q31a_06510: hypothetical protein [K02456]
  xcpT_3 (Q31a_12770): Type II secretion system protein G precursor [K02456]
  xcpT_8 (Q31a_65280): Type II secretion system protein G precursor [K02456]
  gspE (Q31a_09380): Putative type II secretion system protein E [K02454; EC 7.4.2.8]
  xpsE_2 (Q31a_12790): Type II secretion system protein E [K02454; EC 7.4.2.8]
  xpsE_3 (Q31a_65020): Type II secretion system protein E [K02454; EC 7.4.2.8]
  Q31a_09710: bifunctional preprotein translocase subunit SecD/SecF [K12257]
  Q31a_10510: preprotein translocase subunit SecE [K03073]
  Q31a_09570: preprotein translocase subunit SecG [K03075]
  secY (Q31a_09130): Protein translocase subunit SecY [K03076]
  Q31a_09720: preprotein translocase subunit YajC [K03210]
  yidC (Q31a_54540): Membrane protein insertase YidC [K03217]
  Q31a_12350: preprotein translocase subunit SecA [K03070; EC 7.4.2.8]
  Q31a_27620: preprotein translocase subunit SecA [K03070; EC 7.4.2.8]
  ftsY (Q31a_57890): Signal recognition particle receptor FtsY [K03110]
  ffh (Q31a_57840): Signal recognition particle protein [K03106; EC 3.6.5.4]
  Q31a_24710: sec-independent translocase [K03116]
  Q31a_24720: twin arginine translocase protein A [K03116]
  tatC2 (Q31a_55430): Sec-independent protein translocase protein TatCy [K03118]
  Q31a_20160: Phage-related baseplate assembly protein [K11904]
  Q31a_39430: Phage-related baseplate assembly protein [K11904]
  Q31a_47710: Phage-related baseplate assembly protein [K11904]
  Q31a_20080: hypothetical protein [K11903]
  Q31a_39010: hypothetical protein [K11903]
  Q31a_20120: hypothetical protein [K11892]
  Q31a_38880: hypothetical protein [K11892]
  clpB_1 (Q31a_39000): Chaperone protein ClpB [K11907]
